Lysine biosynthesis - Pantoea anthophila
KEGG pathway pano00300
Organism: Pantoea anthophila (Prokaryotes > Bacteria > Enterobacteria > Pantoea)
Projected from a reference pathway through KEGG orthologs, so not all of it need apply to this organism.
Only part of this genome's gene assignments is listed here.
Class: Metabolism > Amino acid metabolism

[Lysine biosynthesis, succinyl-DAP pathway, aspartate => lysine (module M00016, complete in this genome)]
1. L-Aspartate => 4-Phospho-L-aspartate. ATP + L-Aspartate <=> ADP + 4-Phospho-L-aspartate (R00480, EC 2.7.2.4). Catalysed by aspartate kinase: lysC (OJ965_19635); bifunctional aspartokinase / homoserine dehydrogenase 1: thrA (OJ965_17995); bifunctional aspartokinase / homoserine dehydrogenase 2: OJ965_03415.
2. 4-Phospho-L-aspartate => L-Aspartate 4-semialdehyde. L-Aspartate 4-semialdehyde + Orthophosphate + NADP+ <=> 4-Phospho-L-aspartate + NADPH + H+ (R02291, EC 1.2.1.11). Catalysed by aspartate-semialdehyde dehydrogenase: asd (OJ965_04185).
3. L-Aspartate 4-semialdehyde => (2S,4S)-4-Hydroxy-2,3,4,5-tetrahydrodipicolinate. L-Aspartate 4-semialdehyde + Pyruvate <=> (2S,4S)-4-Hydroxy-2,3,4,5-tetrahydrodipicolinate + H2O (R10147, EC 4.3.3.7). Catalysed by 4-hydroxy-tetrahydrodipicolinate synthase: OJ965_01680, dapA (OJ965_07560), OJ965_17535.
4. (2S,4S)-4-Hydroxy-2,3,4,5-tetrahydrodipicolinate => 2,3,4,5-Tetrahydrodipicolinate. 2,3,4,5-Tetrahydrodipicolinate + NAD+ + H2O <=> (2S,4S)-4-Hydroxy-2,3,4,5-tetrahydrodipicolinate + NADH + H+ (R04198, EC 1.17.1.8). Catalysed by 4-hydroxy-tetrahydrodipicolinate reductase: dapB (OJ965_17910). Alternatively: 2,3,4,5-Tetrahydrodipicolinate + NADP+ + H2O <=> (2S,4S)-4-Hydroxy-2,3,4,5-tetrahydrodipicolinate + NADPH + H+ (R04199, EC 1.17.1.8). Catalysed by 4-hydroxy-tetrahydrodipicolinate reductase: dapB.
5. 2,3,4,5-Tetrahydrodipicolinate => N-Succinyl-2-L-amino-6-oxoheptanedioate. Succinyl-CoA + 2,3,4,5-Tetrahydrodipicolinate + H2O <=> CoA + N-Succinyl-2-L-amino-6-oxoheptanedioate (R04365, EC 2.3.1.117). Catalysed by 2,3,4,5-tetrahydropyridine-2,6-dicarboxylate N-succinyltransferase: dapD (OJ965_17340).
6. N-Succinyl-2-L-amino-6-oxoheptanedioate <=> N-Succinyl-LL-2,6-diaminoheptanedioate. N-Succinyl-LL-2,6-diaminoheptanedioate + 2-Oxoglutarate <=> N-Succinyl-2-L-amino-6-oxoheptanedioate + L-Glutamate (R04475, EC 2.6.1.17). Catalysed by acetylornithine/N-succinyldiaminopimelate aminotransferase: OJ965_04500.
7. N-Succinyl-LL-2,6-diaminoheptanedioate => LL-2,6-Diaminoheptanedioate. N-Succinyl-LL-2,6-diaminoheptanedioate + H2O <=> Succinate + LL-2,6-Diaminoheptanedioate (R02734, EC 3.5.1.18). Catalysed by succinyl-diaminopimelate desuccinylase: dapE (OJ965_07595), OJ965_18545.
8. LL-2,6-Diaminoheptanedioate <=> meso-2,6-Diaminoheptanedioate (R02735, EC 5.1.1.7). Catalysed by diaminopimelate epimerase: dapF (OJ965_20090).
9. meso-2,6-Diaminoheptanedioate => L-Lysine. meso-2,6-Diaminoheptanedioate <=> L-Lysine + CO2 (R00451, EC 4.1.1.20). Catalysed by diaminopimelate decarboxylase: lysA (OJ965_06315).

[Further reactions]
  meso-2,6-Diaminoheptanedioate => UDP-N-acetylmuramoyl-L-alanyl-gamma-D-glutamyl-meso-2,6-diaminopimelate. ATP + UDP-N-acetylmuramoyl-L-alanyl-D-glutamate + meso-2,6-Diaminoheptanedioate <=> ADP + Orthophosphate + UDP-N-acetylmuramoyl-L-alanyl-gamma-D-glutamyl-meso-2,6-diaminopimelate (R02788, EC 6.3.2.13). Catalysed by UDP-N-acetylmuramoyl-L-alanyl-D-glutamate--2,6-diaminopimelate ligase: murE (OJ965_17745).
  UDP-N-acetylmuramoyl-L-alanyl-gamma-D-glutamyl-meso-2,6-diaminopimelate => UDP-N-acetylmuramoyl-L-alanyl-D-glutamyl-6-carboxy-L-lysyl-D-alanyl-D-alanine. ATP + UDP-N-acetylmuramoyl-L-alanyl-gamma-D-glutamyl-meso-2,6-diaminopimelate + D-Alanyl-D-alanine <=> ADP + Orthophosphate + UDP-N-acetylmuramoyl-L-alanyl-D-glutamyl-6-carboxy-L-lysyl-D-alanyl-D-alanine (R04617, EC 6.3.2.10). Catalysed by UDP-N-acetylmuramoyl-tripeptide--D-alanyl-D-alanine ligase: murF (OJ965_17740).
  L-Homoserine <=> L-Aspartate 4-semialdehyde. L-Homoserine + NAD+ <=> L-Aspartate 4-semialdehyde + NADH + H+ (R01773, EC 1.1.1.3). Catalysed by bifunctional aspartokinase / homoserine dehydrogenase 1: thrA; bifunctional aspartokinase / homoserine dehydrogenase 2: OJ965_03415.
  L-Homoserine <=> L-Aspartate 4-semialdehyde. L-Homoserine + NADP+ <=> L-Aspartate 4-semialdehyde + NADPH + H+ (R01775, EC 1.1.1.3). Catalysed by bifunctional aspartokinase / homoserine dehydrogenase 1: thrA; bifunctional aspartokinase / homoserine dehydrogenase 2: OJ965_03415.

[Modules complete in this genome]
  Lysine biosynthesis, succinyl-DAP pathway, aspartate => lysine (M00016)
